A KEGG organism pathway
Organism: Vidua macroura (Pin-tailed whydah) (Eukaryotes > Animals > Birds > Passeriformes)
The steps and any description are KEGG's general ones. This genome's genes are matched to them by orthology.
Only part of this genome's gene assignments is listed here.

## Reactions
- Phenylpyruvate <=> L-Phenylalanine. L-Phenylalanine + 2-Oxoglutarate <=> Phenylpyruvate + L-Glutamate (R00694, EC 2.6.1.1, 2.6.1.5). Catalysed by tyrosine aminotransferase: TAT (128812845); aspartate aminotransferase, mitochondrial: GOT2 (128812721).
- Phenylacetaldehyde <=> Phenylacetic acid. Phenylacetaldehyde + NAD+ + H2O <=> Phenylacetic acid + NADH + H+ (R02536, EC 1.2.1.5). Catalysed by aldehyde dehydrogenase (NAD(P)+): 128808630.
- Phenylacetaldehyde <=> Phenylacetic acid. Phenylacetaldehyde + NADP+ + H2O <=> Phenylacetic acid + NADPH + H+ (R02537, EC 1.2.1.5). Catalysed by aldehyde dehydrogenase (NAD(P)+): 128808630.
- L-Phenylalanine => Phenethylamine. L-Phenylalanine <=> Phenethylamine + CO2 (R00699, EC 4.1.1.28). Catalysed by aromatic-L-amino-acid/L-tryptophan decarboxylase: DDC (128813997).
- Phenethylamine <=> Phenylacetaldehyde. Phenethylamine + Oxygen + H2O <=> Phenylacetaldehyde + Ammonia + Hydrogen peroxide (R02613, EC 1.4.3.21, 1.4.3.4). Catalysed by monoamine oxidase: MAOB (128803887), 128803902; primary-amine oxidase: 128819902.

Name of this pathway: Phenylalanine metabolism - Vidua macroura (Pin-tailed whydah)
KEGG pathway vmc00360
Class: Metabolism > Amino acid metabolism
